Organism: Rattus norvegicus (translated from human by orthology)

Regulation collected from pathway and interaction resources:
A0A0G2K8Y1 acts on [this gene product] [PhosphoPoint, SPIKE; PMID 14743216, 17145710]
Plk1 activates [this gene product] [HPRD, PhosphoSite, SIGNOR, iPTMnet; PMID 21864708, 22869522]
Binding partners, no direction known: A0A0G2K4X8 [HINT, HPRD, InnateDB, Lit-BM-17; PMID 12746458, 16501598, 18818696]; A0A8I6AHP1 [HINT, InnateDB; PMID 17420470, 17435760]; A6KS49 [HINT, InnateDB; PMID 17420470, 17435760]; Csnk2a1 [BioGRID, HINT; PMID 19398558, 22869522]; Hsp90aa1 [HINT, InnateDB, KEGG, Lit-BM-17, Wang; PMID 14761955, 16501598, 17466273, 18818696, 22869522, 17435760, 19875381]; Hsp90b1 [InnateDB, Wang; PMID 16501598, 17466273]; Nlrp2 [HINT, InnateDB; PMID 17420470, 17435760]; Nlrp4 [HINT, InnateDB; PMID 17420470, 17435760]; Nlrp4b [HINT, InnateDB; PMID 17420470, 17435760]; Nlrp4f [HINT, InnateDB; PMID 17420470, 17435760]; Nod2 [HINT, InnateDB; PMID 17420470, 17435760]

Target: Sugt1
Identifier: A0A8I5ZN09